# RNA processing > organelle machinery > post-transcriptional gene expression regulation > mitochondrial transcript stability factor (MTSF1)

Organism: Panicum hallii
Source: MapMan bin assignment (PLAZA 5.0)

Genes assigned to this bin (1):
- Pahal.7G198600

Identifier: 16.11.5.7
Parent bin: RNA processing > organelle machinery > post-transcriptional gene expression regulation
